One subsystem of phaeogem Hapterophycus canaliculatus MALE, a genome-scale metabolic model of Hapterophycus canaliculatus: 3 reactions and 21 genes.

1. L-Aspartate-4-semialdehyde:NADP+ oxidoreductase (phosphorylating)
   L-aspartate 4-semialdehyde + phosphate + NADP+ ⇌ L-aspartyl-4-phosphate + NADPH + H+  (cytosol)
   Genes: H_canaliculatus_M_contigs12125_1_1 and H_canaliculatus_M_contigs62937_1_1

2. ATP:L-aspartate 4-phosphotransferase
   L-aspartate + ATP → L-aspartyl-4-phosphate + ADP  (cytosol)
   Genes: (H_canaliculatus_M_contigs30535_1_1) or (H_canaliculatus_M_contigs49947_1_1) or (H_canaliculatus_M_contigs6134_1_1 and H_canaliculatus_M_contigs14322_1_1 and H_canaliculatus_M_contigs38485_1_1 and H_canaliculatus_M_contigs24985_1_1) or (H_canaliculatus_M_contigs43503_1_1) or (H_canaliculatus_M_contigs7106_2_1) or (H_canaliculatus_M_contigs24985_1_1) or (H_canaliculatus_M_contigs13398_1_2) or (H_canaliculatus_M_contigs14322_1_1 and H_canaliculatus_M_contigs24985_1_1 and H_canaliculatus_M_contigs38485_1_1) or (H_canaliculatus_M_contigs50541_1_1) or (H_canaliculatus_M_contigs14322_1_1) or (H_canaliculatus_M_contigs14322_1_1 and H_canaliculatus_M_contigs24985_1_1) or (H_canaliculatus_M_contigs6134_1_1) or (H_canaliculatus_M_contigs49592_1_1) or (H_canaliculatus_M_contigs37807_1_1) or (H_canaliculatus_M_contigs65322_1_1)

3. L-Aspartate-4-semialdehyde hydro-lyase (adding pyruvate and
   pyruvate + L-aspartate 4-semialdehyde → (2S,4S)-4-hydroxy-2,3,4,5-tetrahydrodipicolinate + H2O + H+  (cytosol)
   Genes: (H_canaliculatus_M_contigs34056_1_1) or (H_canaliculatus_M_contigs28663_1_1) or (H_canaliculatus_M_contigs21175_1_1) or (H_canaliculatus_M_contigs50811_1_1 and H_canaliculatus_M_contigs21175_1_1) or (H_canaliculatus_M_contigs59558_1_1 and H_canaliculatus_M_contigs50811_1_1 and H_canaliculatus_M_contigs21175_1_1) or (H_canaliculatus_M_contigs40404_1_1) or (H_canaliculatus_M_contigs59558_1_1)

Genes: H_canaliculatus_M_contigs12125_1_1, H_canaliculatus_M_contigs62937_1_1, H_canaliculatus_M_contigs30535_1_1, H_canaliculatus_M_contigs49947_1_1, H_canaliculatus_M_contigs6134_1_1, H_canaliculatus_M_contigs14322_1_1, H_canaliculatus_M_contigs38485_1_1, H_canaliculatus_M_contigs24985_1_1, H_canaliculatus_M_contigs43503_1_1, H_canaliculatus_M_contigs7106_2_1, H_canaliculatus_M_contigs13398_1_2, H_canaliculatus_M_contigs50541_1_1, H_canaliculatus_M_contigs49592_1_1, H_canaliculatus_M_contigs37807_1_1, H_canaliculatus_M_contigs65322_1_1, H_canaliculatus_M_contigs34056_1_1, H_canaliculatus_M_contigs28663_1_1, H_canaliculatus_M_contigs21175_1_1, H_canaliculatus_M_contigs50811_1_1, H_canaliculatus_M_contigs59558_1_1, H_canaliculatus_M_contigs40404_1_1

Subsystem: dipicolinate biosynthesis